Biosynthesis of various plant secondary metabolites - Rhizobium sullae
KEGG pathway rsul00999
Organism: Rhizobium sullae (Prokaryotes > Bacteria > Alphaproteobacteria > Rhizobium)
Genes are placed on KEGG's reference pathway by orthology. The organism may not use every step.
Class: Metabolism > Biosynthesis of other secondary metabolites

Reactions:
- L-Methionine => S-Adenosyl-L-methionine. Orthophosphate + Diphosphate + S-Adenosyl-L-methionine <=> ATP + L-Methionine + H2O (R00177, EC 2.5.1.6). Catalysed by S-adenosylmethionine synthetase: metK (N2599_00090).
- cis-beta-D-Glucosyl-2-hydroxycinnamate => cis-2-Hydroxycinnamate. cis-beta-D-Glucosyl-2-hydroxycinnamate + H2O <=> cis-2-Hydroxycinnamate + D-Glucose (R04998, EC 3.2.1.21). Catalysed by beta-glucosidase: N2599_15265.
- 3-Dehydroshikimate => 3,5-Dehydroshikimate. 3-Dehydroshikimate + NADP+ <=> 3,5-Dehydroshikimate + NADPH + H+ (R12885, EC 1.1.1.25). Catalysed by shikimate dehydrogenase: N2599_18075.
